EIF5A hypusination in Vireo altiloquus

Class: Protein modification. Proteins placed by automatic annotation (unreviewed entries).

Member: deoxyhypusine monooxygenase (EC 1.14.99.29). Genes: Dohh (VIRALT_R08819, A0A7K5LMC4)
  [eIF5A protein]-deoxyhypusine + AH2 + O2 = [eIF5A protein]-hypusine + A + H2O [RHEA:14101]
